A KEGG organism pathway
Organism: Pasteurellaceae bacterium NI1060 (Prokaryotes > Bacteria > other Gammaproteobacteria > unclassified Pasteurellaceae)
Projected from a reference pathway through KEGG orthologs, so not all of it need apply to this organism.
Only part of this genome's gene assignments is listed here.

[Reaction sequence 1]
1. Acetyl-CoA + Oxaloacetate <=> Citrate. Citrate + CoA <=> Acetyl-CoA + H2O + Oxaloacetate (R00351, EC 2.3.3.1). Catalysed by citrate synthase: AC062_0262.
2. Citrate <=> Isocitrate. Citrate <=> cis-Aconitate + H2O (R01325, EC 4.2.1.3). Catalysed by aconitate hydratase 2 / 2-methylisocitrate dehydratase: AC062_0261. Then: Isocitrate <=> cis-Aconitate + H2O (R01900, EC 4.2.1.3). Catalysed by aconitate hydratase 2 / 2-methylisocitrate dehydratase: AC062_0261. Alternatively: Citrate <=> Isocitrate (R01324, EC 4.2.1.3). Catalysed by aconitate hydratase 2 / 2-methylisocitrate dehydratase: AC062_0261.
3. Isocitrate => 2-Oxoglutarate. Isocitrate + NADP+ <=> Oxalosuccinate + NADPH + H+ (R01899, EC 1.1.1.42). Catalysed by isocitrate dehydrogenase: AC062_0260. Then: Oxalosuccinate <=> 2-Oxoglutarate + CO2 (R00268, EC 1.1.1.42). Catalysed by isocitrate dehydrogenase: AC062_0260. Alternatively: Isocitrate + NADP+ <=> 2-Oxoglutarate + CO2 + NADPH + H+ (R00267, EC 1.1.1.42). Catalysed by isocitrate dehydrogenase: AC062_0260.
4. 2-Oxoglutarate + Enzyme N6-(lipoyl)lysine => [Dihydrolipoyllysine-residue succinyltransferase] S-succinyldihydrolipoyllysine. 2-Oxoglutarate + Thiamin diphosphate <=> 3-Carboxy-1-hydroxypropyl-ThPP + CO2 (R00621, EC 1.2.4.2). Catalysed by 2-oxoglutarate dehydrogenase E1 component: AC062_2422. Then: 3-Carboxy-1-hydroxypropyl-ThPP + Enzyme N6-(lipoyl)lysine <=> [Dihydrolipoyllysine-residue succinyltransferase] S-succinyldihydrolipoyllysine + Thiamin diphosphate (R03316, EC 1.2.4.2). Catalysed by 2-oxoglutarate dehydrogenase E1 component: AC062_2422. Alternatively: 2-Oxoglutarate + Enzyme N6-(lipoyl)lysine <=> [Dihydrolipoyllysine-residue succinyltransferase] S-succinyldihydrolipoyllysine + CO2 (R01700, EC 1.2.4.2). Catalysed by 2-oxoglutarate dehydrogenase E1 component: AC062_2422.
5. [Dihydrolipoyllysine-residue succinyltransferase] S-succinyldihydrolipoyllysine <=> Succinyl-CoA + Enzyme N6-(dihydrolipoyl)lysine. Succinyl-CoA + Enzyme N6-(dihydrolipoyl)lysine <=> CoA + [Dihydrolipoyllysine-residue succinyltransferase] S-succinyldihydrolipoyllysine (R02570, EC 2.3.1.61). Catalysed by 2-oxoglutarate dehydrogenase E2 component (dihydrolipoamide succinyltransferase): AC062_2421.
6. Enzyme N6-(dihydrolipoyl)lysine <=> Enzyme N6-(lipoyl)lysine. Enzyme N6-(dihydrolipoyl)lysine + NAD+ <=> Enzyme N6-(lipoyl)lysine + NADH + H+ (R07618, EC 1.8.1.4). Catalysed by dihydrolipoyl dehydrogenase: AC062_0198.
7. Succinyl-CoA <=> Succinate. ATP + Succinate + CoA <=> ADP + Orthophosphate + Succinyl-CoA (R00405, EC 6.2.1.5). Catalysed by succinyl-CoA synthetase alpha subunit: AC062_2419; succinyl-CoA synthetase beta subunit: AC062_2420.
8. Succinate <=> Fumarate. Quinone + Succinate <=> Hydroquinone + Fumarate (R02164, EC 1.3.5.1). Catalysed by succinate dehydrogenase flavoprotein subunit: AC062_1752; succinate dehydrogenase iron-sulfur subunit: AC062_1751; succinate dehydrogenase subunit C: AC062_1750; succinate dehydrogenase subunit D: AC062_1749.
9. Fumarate <=> (S)-Malate. (S)-Malate <=> Fumarate + H2O (R01082, EC 4.2.1.2). Catalysed by fumarate hydratase, class II: AC062_0256.
10. (S)-Malate <=> Oxaloacetate. (S)-Malate + NAD+ <=> Oxaloacetate + NADH + H+ (R00342, EC 1.1.1.37). Catalysed by malate dehydrogenase: AC062_2424.

[Reaction sequence 2]
1. Pyruvate + Thiamin diphosphate => 2-(alpha-Hydroxyethyl)thiamine diphosphate. Pyruvate + Thiamin diphosphate <=> 2-(alpha-Hydroxyethyl)thiamine diphosphate + CO2 (R00014, EC 1.2.4.1). Catalysed by pyruvate dehydrogenase E1 component: AC062_0201.
2. 2-(alpha-Hydroxyethyl)thiamine diphosphate + Enzyme N6-(lipoyl)lysine <=> [Dihydrolipoyllysine-residue acetyltransferase] S-acetyldihydrolipoyllysine + Thiamin diphosphate (R03270, EC 1.2.4.1). Catalysed by pyruvate dehydrogenase E1 component: AC062_0201.
3. [Dihydrolipoyllysine-residue acetyltransferase] S-acetyldihydrolipoyllysine <=> Acetyl-CoA + Enzyme N6-(dihydrolipoyl)lysine. Acetyl-CoA + Enzyme N6-(dihydrolipoyl)lysine <=> CoA + [Dihydrolipoyllysine-residue acetyltransferase] S-acetyldihydrolipoyllysine (R02569, EC 2.3.1.12). Catalysed by pyruvate dehydrogenase E2 component (dihydrolipoyllysine-residue acetyltransferase): AC062_0200.
  Alternative to steps 1-3: Pyruvate => Acetyl-CoA. Pyruvate + CoA + NAD+ <=> Acetyl-CoA + CO2 + NADH + H+ (R00209, EC 1.2.1.104). Catalysed by pyruvate dehydrogenase E1 component: AC062_0201; dihydrolipoyl dehydrogenase: AC062_0198; pyruvate dehydrogenase E2 component (dihydrolipoyllysine-residue acetyltransferase): AC062_0200.
4. Enzyme N6-(dihydrolipoyl)lysine <=> Enzyme N6-(lipoyl)lysine. Reaction R07618 (AC062_0198), as in step 6 of reaction sequence 1.

[Further reactions]
  Oxaloacetate => Phosphoenolpyruvate. ATP + Oxaloacetate <=> ADP + Phosphoenolpyruvate + CO2 (R00341, EC 4.1.1.49). Catalysed by phosphoenolpyruvate carboxykinase (ATP): AC062_0768.

Name of this pathway: Citrate cycle (TCA cycle) - Pasteurellaceae bacterium NI1060
KEGG pathway pban00020
Class: Metabolism > Carbohydrate metabolism

[Modules complete in this genome]
  Citrate cycle, first carbon oxidation, oxaloacetate => 2-oxoglutarate (M00010)
  Citrate cycle, second carbon oxidation, 2-oxoglutarate => oxaloacetate (M00011)
  Gluconeogenesis, oxaloacetate => fructose-6P (M00003)
  Citrate cycle (TCA cycle, Krebs cycle) (M00009)
  Pyruvate oxidation, pyruvate => acetyl-CoA (M00307)
